# beta-Lactam resistance - Flavobacterium azooxidireducens
KEGG pathway faz01501
Organism: Flavobacterium azooxidireducens (Prokaryotes > Bacteria > Bacteroidota > Flavobacterium)
Projected from a reference pathway through KEGG orthologs, so not all of it need apply to this organism.
Class: Human Diseases > Drug resistance: antimicrobial

The beta-lactam antibiotics are the most widely used group of antibiotics, which exert their effect by interfering with the structural crosslinking of peptidoglycans in bacterial cell walls. Over the past decades, a rapid increase in the number of beta-lactam-resistant clinical isolates is observed. Bacterial resistance to beta-lactam antibiotics can be achieved by any of the following strategies: producing inactivating enzymes called beta-lactamases, altering the beta-lactam targets of penicillin-binding proteins (PBPs), reducing transport of beta-lactams into the periplasmic space via changes in porins, and using the mechanisms for exclusion of beta-lactams by way of efflux pumps. Resistance may result from intrinsic properties of organisms, through gene mutations, and through plasmid- and transposon-specified genes.

[Interactions and regulation (reference wiring, genes placed by orthology)]
* beta-Lactam antibiotics inhibits M0M57_07380 [mrcA], mrdA, M0M57_03735 [ftsI] and the complex of M0M57_03295 [acrB] + M0M57_04500 [tolC].
* beta-Lactam antibiotics activates M0M57_15820 [blaR1]/M0M57_08930 [blaR1].
* M0M57_15820 [blaR1]/M0M57_08930 [blaR1] inhibits M0M57_15815 [blaI]/M0M57_08925 [blaI].

[Genes]
* M0M57_15820: hypothetical protein [K02172]
* M0M57_08930: regulatory sensor-transducer, BlaR1/MecR1 family protein [K02172]
* M0M57_15815: BlaI/MecI/CopY family transcriptional regulator [K02171]
* M0M57_08925: BlaI/MecI/CopY family transcriptional regulator [K02171]
* M0M57_03295: efflux RND transporter permease subunit [K18138]
* M0M57_04500: TolC family protein [K12340]
* M0M57_07380: PBP1A family penicillin-binding protein [K05366; EC 2.4.99.28, 3.4.16.4]
* mrdA (M0M57_09220): penicillin-binding protein 2 [K05515; EC 3.4.16.4]
* M0M57_03735: transpeptidase family protein [K03587; EC 3.4.16.4]

[Modules complete in this genome]
* beta-Lactam resistance, Bla system (M00627)
